Cell cycle organisation > cytokinesis > phragmoplast microtubule organization > microtubule-based motor protein (Kinesin-10)
Brassica oleracea, MapMan bin assignment (PLAZA 5.0)

Identifier: 13.4.3.4
Parent bin: Cell cycle organisation > cytokinesis > phragmoplast microtubule organization

Genes assigned to this bin (2):
- BolC3t19937H
- BolC4t25718H
